Pathway: Lipoic acid metabolism - Haemophilus sp. oral taxon 036
KEGG pathway hay00785
Organism: Haemophilus sp. oral taxon 036 (Prokaryotes > Bacteria > other Gammaproteobacteria > Haemophilus)
Derived from the reference map by orthology, which does not show that the pathway is active here.
Class: Metabolism > Metabolism of cofactors and vitamins

[Pyruvate oxidation, pyruvate => acetyl-CoA (module M00307, complete in this genome)]
(1) Pyruvate + Thiamin diphosphate => 2-(alpha-Hydroxyethyl)thiamine diphosphate. Pyruvate + Thiamin diphosphate <=> 2-(alpha-Hydroxyethyl)thiamine diphosphate + CO2 (R00014, EC 1.2.4.1). Catalysed by pyruvate dehydrogenase E1 component: aceE (C3V42_01135).
(2) 2-(alpha-Hydroxyethyl)thiamine diphosphate + Enzyme N6-(lipoyl)lysine <=> [Dihydrolipoyllysine-residue acetyltransferase] S-acetyldihydrolipoyllysine + Thiamin diphosphate (R03270, EC 1.2.4.1). Catalysed by pyruvate dehydrogenase E1 component: aceE.
(3) [Dihydrolipoyllysine-residue acetyltransferase] S-acetyldihydrolipoyllysine => Acetyl-CoA + Enzyme N6-(dihydrolipoyl)lysine. Acetyl-CoA + Enzyme N6-(dihydrolipoyl)lysine <=> CoA + [Dihydrolipoyllysine-residue acetyltransferase] S-acetyldihydrolipoyllysine (R02569, EC 2.3.1.12). Catalysed by pyruvate dehydrogenase E2 component (dihydrolipoyllysine-residue acetyltransferase): aceF (C3V42_01130).
  Alternative to steps 1-3: Pyruvate => Acetyl-CoA. Pyruvate + CoA + NAD+ <=> Acetyl-CoA + CO2 + NADH + H+ (R00209, EC 1.2.1.104). Catalysed by pyruvate dehydrogenase E1 component: aceE; dihydrolipoyl dehydrogenase: lpdA (C3V42_01125); pyruvate dehydrogenase E2 component (dihydrolipoyllysine-residue acetyltransferase): aceF.
(4) Enzyme N6-(dihydrolipoyl)lysine <=> Enzyme N6-(lipoyl)lysine. Enzyme N6-(dihydrolipoyl)lysine + NAD+ <=> Enzyme N6-(lipoyl)lysine + NADH + H+ (R07618, EC 1.8.1.4). Catalysed by dihydrolipoyl dehydrogenase: lpdA.

[Lipoic acid biosynthesis, plants and bacteria, octanoyl-ACP => dihydrolipoyl-E2/H (module M00881, complete in this genome)]
(1) Octanoyl-[acp] => [Lipoyl-carrier protein E2]-N6-octanoyl-L-lysine. Octanoyl-[acp] + Lipoyl-carrier protein E2 <=> [Lipoyl-carrier protein E2]-N6-octanoyl-L-lysine + Acyl-carrier protein (R12427, EC 2.3.1.181). Catalysed by lipoyl(octanoyl) transferase: C3V42_07165.
(2) [Lipoyl-carrier protein E2]-N6-octanoyl-L-lysine => Enzyme N6-(dihydrolipoyl)lysine. [Lipoyl-carrier protein E2]-N6-octanoyl-L-lysine + [Fe-S] cluster scaffold protein carrying a [4Fe-4S]2+ cluster + 2 S-Adenosyl-L-methionine + 2 Reduced [2Fe-2S] ferredoxin + 8 H+ <=> Enzyme N6-(dihydrolipoyl)lysine + [Fe-S] cluster scaffold protein + 2 Hydrogen sulfide + 4 Fe2+ + 2 L-Methionine + 2 5'-Deoxyadenosine + 2 Oxidized [2Fe-2S] ferredoxin (R12423, EC 2.8.1.8). Catalysed by lipoyl synthase: lipA (C3V42_07170).
(3) From the substrate of step 1: Octanoyl-[acp] => [Glycine cleavage system H]-N6-octanoyl-L-lysine. Octanoyl-[acp] + Glycine cleavage system H <=> [Glycine cleavage system H]-N6-octanoyl-L-lysine + Acyl-carrier protein (R12428, EC 2.3.1.181). Catalysed by lipoyl(octanoyl) transferase: C3V42_07165.
(4) [Glycine cleavage system H]-N6-octanoyl-L-lysine => Dihydrolipoylprotein. [Glycine cleavage system H]-N6-octanoyl-L-lysine + [Fe-S] cluster scaffold protein carrying a [4Fe-4S]2+ cluster + 2 S-Adenosyl-L-methionine + 2 Reduced [2Fe-2S] ferredoxin + 8 H+ <=> Dihydrolipoylprotein + [Fe-S] cluster scaffold protein + 2 Hydrogen sulfide + 4 Fe2+ + 2 L-Methionine + 2 5'-Deoxyadenosine + 2 Oxidized [2Fe-2S] ferredoxin (R12424, EC 2.8.1.8). Catalysed by lipoyl synthase: lipA.

[Further reactions]
  Dihydrolipoylprotein <=> Lipoylprotein. Dihydrolipoylprotein + NAD+ <=> Lipoylprotein + NADH + H+ (R03815, EC 1.8.1.4). Catalysed by dihydrolipoyl dehydrogenase: lpdA.
  2-Oxoglutarate + Thiamin diphosphate => 3-Carboxy-1-hydroxypropyl-ThPP. 2-Oxoglutarate + Thiamin diphosphate <=> 3-Carboxy-1-hydroxypropyl-ThPP + CO2 (R00621, EC 1.2.4.2). Catalysed by 2-oxoglutarate dehydrogenase E1 component: C3V42_01000.
  3-Carboxy-1-hydroxypropyl-ThPP + Enzyme N6-(lipoyl)lysine <=> [Dihydrolipoyllysine-residue succinyltransferase] S-succinyldihydrolipoyllysine + Thiamin diphosphate (R03316, EC 1.2.4.2). Catalysed by 2-oxoglutarate dehydrogenase E1 component: C3V42_01000.
  [Dihydrolipoyllysine-residue succinyltransferase] S-glutaryldihydrolipoyllysine => Enzyme N6-(dihydrolipoyl)lysine + Glutaryl-CoA. Glutaryl-CoA + Enzyme N6-(dihydrolipoyl)lysine <=> CoA + [Dihydrolipoyllysine-residue succinyltransferase] S-glutaryldihydrolipoyllysine (R02571, EC 2.3.1.61). Catalysed by 2-oxoglutarate dehydrogenase E2 component (dihydrolipoamide succinyltransferase): C3V42_00995.
  [Dihydrolipoyllysine-residue succinyltransferase] S-succinyldihydrolipoyllysine => Succinyl-CoA + Enzyme N6-(dihydrolipoyl)lysine. Succinyl-CoA + Enzyme N6-(dihydrolipoyl)lysine <=> CoA + [Dihydrolipoyllysine-residue succinyltransferase] S-succinyldihydrolipoyllysine (R02570, EC 2.3.1.61). Catalysed by 2-oxoglutarate dehydrogenase E2 component (dihydrolipoamide succinyltransferase): C3V42_00995.

[Modules complete in this genome]
  Pyruvate oxidation, pyruvate => acetyl-CoA (M00307)
  Lipoic acid biosynthesis, plants and bacteria, octanoyl-ACP => dihydrolipoyl-E2/H (M00881)
